L-threonine biosynthesis in Pseudomonas reinekei

Class: Amino-acid biosynthesis. Proteins placed by automatic annotation (unreviewed entries).

Sub-pathway: L-threonine from L-aspartate
Step 1 of 5: aspartate kinase (EC 2.7.2.4). Genes: BVK86_04720 (A0A1H0SDG2)
  L-aspartate + ATP = 4-phospho-L-aspartate + ADP [RHEA:23776]
Step 2 of 5: aspartate-semialdehyde dehydrogenase (EC 1.2.1.11). Genes: asd (BVK86_07935, A0A1H0I9K3)
  L-aspartate 4-semialdehyde + phosphate + NADP(+) = 4-phospho-L-aspartate + NADPH + H(+) [RHEA:24284]
Step 3 of 5: homoserine dehydrogenase (EC 1.1.1.3). Genes: BVK86_05980 (A0A1Q9X1X1)
  L-homoserine + NAD(+) = L-aspartate 4-semialdehyde + NADH + H(+) [RHEA:15757]
Step 4 of 5: homoserine kinase (EC 2.7.1.39). Genes: thrB (BVK86_13455, A0A1H0PL70)
  L-homoserine + ATP = O-phospho-L-homoserine + ADP + H(+) [RHEA:13985]
Step 5 of 5: threonine synthase (EC 4.2.3.1). Genes: BVK86_05975 (A0A1H0RUB0)
  O-phospho-L-homoserine + H2O = L-threonine + phosphate [RHEA:10840]
